Flp/Tad pili in Roseococcus microcysteis NIBR12

Genome GCF_014764365.1 (Alphaproteobacteria); 1 of 12 orthologous groups present.

- TadD, Flp/Tad pilus assembly pilotin TadD, contains TPR repeats (COG5010): ICW72_RS03075 (WP_191084884.1, 396 aa)
Not found in this genome: CpaA (COG4960), CpaB (COG3745), CpaC (COG4964), CpaE (COG4963), CpaF (COG4962), Flp (COG3847), RcpB (COG6008), TadB (COG4965), TadC (COG2064), TadE (COG4961), TadF (COG6007)
